A KEGG organism pathway
Organism: Neisseria musculi (Prokaryotes > Bacteria > Betaproteobacteria > Neisseria)
The steps and any description are KEGG's general ones. This genome's genes are matched to them by orthology.

## Interactions and regulation (reference wiring, genes placed by orthology)
- Key: -> activation, -| inhibition, => induced expression, =| repressed expression, --- binding, -+- dissociation, ..> indirect effect, -/- lost interaction, ... state change.
- iscS -> H7A79_1274 [tusA]
- iscS -> H7A79_1537 [moeB]

## Genes
- iscS (H7A79_2381): cysteine desulfurase IscS [K04487; EC 2.8.1.7]
- H7A79_1274: sirA-like family protein [K04085; EC 2.8.1.-]
- trmU (H7A79_0446): tRNA (5-methylaminomethyl-2-thiouridylate)-methyltransferase [K00566; EC 2.8.1.13]
- moaA (H7A79_1534): molybdenum cofactor biosynthesis protein A [K03639; EC 4.1.99.22]
- H7A79_1537: thiF family protein [K21029; EC 2.7.7.80]
- moaC (H7A79_1536): molybdenum cofactor biosynthesis protein C [K03637; EC 4.6.1.17]
- H7A79_0377: molybdenum cofactor synthesis domain protein [K03831; EC 2.7.7.75]

The pathway described above: Sulfur relay system - Neisseria musculi
KEGG pathway nmus04122
Class: Genetic Information Processing > Folding, sorting and degradation

Ubiquitin and ubiquitin-like proteins (Ubls) are signalling messengers that control many cellular functions, such as cell proliferation, apoptosis, and DNA repair. It is suggested that Ub-protein modification evolved from prokaryotic sulfurtransfer systems. Molybdenum cofactor (Moco) and thiamin are sulfur-containing cofactors whose biosynthesis includes a key sulfur transfer step that uses unique sulfur carrier proteins, MoaD and ThiS. Ubiquitin, MoaD, and ThiS are all structurally related proteins whose C-termini are activated through adenylation by homologous E1-like enzymes. s2T biosynthesis may share similar chemistry with Moco and thiamin synthesis. In Saccharomyces cerevisiae, Urm1 and Uba4 function as part of a ubl protein conjugation system, though they have sequence homology to bacterial sulfur-transfer enzymes and the ability to function in sulfur transfer.
